Lipoprotein biosynthesis (N-acyl transfer) in Devosia limi DSM 17137

Class: Protein modification. Proteins placed by automatic annotation (unreviewed entries).

Member: apolipoprotein N-acyltransferase (EC 2.3.1.269). Genes: lnt (VW29_20605, A0A0F5L1S7), lnt (VW29_09780, A0A0F5LRB5), lnt (VW29_09915, A0A0F5LRC8)
  N-terminal S-1,2-diacyl-sn-glyceryl-L-cysteinyl-[lipoprotein] + a glycerophospholipid = N-acyl-S-1,2-diacyl-sn-glyceryl-L-cysteinyl-[lipoprotein] + a 2-acyl-sn-glycero-3-phospholipid + H(+) [RHEA:48228]
